Oxalate degradation in Caballeronia telluris

Class: Metabolic intermediate degradation. Proteins placed by automatic annotation (unreviewed entries).

Sub-pathway: CO(2) and formate from oxalate
Step 1 of 2: formyl-CoA transferase (EC 2.8.3.16). Genes: frc (AWB66_01881, A0A158GRY1), frc (AWB66_04079, A0A158JC62)
  formyl-CoA + oxalate = oxalyl-CoA + formate [RHEA:16545]
